Pentose and glucuronate interconversions - Malassezia sympodialis
KEGG pathway msym00040
Organism: Malassezia sympodialis (Eukaryotes > Fungi > Basidiomycetes > Malasseziomycetes)
Derived from the reference map by orthology, which does not show that the pathway is active here.
Class: Metabolism > Carbohydrate metabolism

## Reactions
UDP-glucose <=> UDP-glucuronate. UDP-glucose + H2O + 2 NAD+ <=> UDP-glucuronate + 2 NADH + 2 H+ (R00286, EC 1.1.1.22). Catalysed by UDPglucose 6-dehydrogenase: MSY001_0425.
D-Glucuronate <=> L-Gulonate. L-Gulonate + NADP+ <=> D-Glucuronate + NADPH + H+ (R01481, EC 1.1.1.2). Catalysed by alcohol dehydrogenase (NADP+): MSY001_0936.
Xylitol <=> D-Xylulose. Xylitol + NAD+ <=> D-Xylulose + NADH + H+ (R01896, EC 1.1.1.9). Catalysed by D-xylulose reductase: MSY001_1216.
D-Xylulose <=> D-Xylulose 5-phosphate. ATP + D-Xylulose <=> ADP + D-Xylulose 5-phosphate (R01639, EC 2.7.1.17). Catalysed by xylulokinase: MSY001_3086.
L-Glyceraldehyde => Glycerol. L-Glyceraldehyde + NADPH + H+ <=> Glycerol + NADP+ (R10563, EC 1.1.1.372). Catalysed by L-glyceraldehyde reductase: MSY001_2183.
D-Glucose 1-phosphate => UDP-glucose. UTP + D-Glucose 1-phosphate <=> Diphosphate + UDP-glucose (R00289, EC 2.7.7.9). Catalysed by UTP--glucose-1-phosphate uridylyltransferase: MSY001_2376.
D-Ribulose 5-phosphate <=> D-Xylulose 5-phosphate (R01529, EC 5.1.3.1). Catalysed by ribulose-phosphate 3-epimerase: MSY001_0974.
D-Ribulose <=> D-Ribulose 5-phosphate. ATP + D-Ribulose <=> ADP + D-Ribulose 5-phosphate (R01526, EC 2.7.1.47). Catalysed by D-ribulokinase: MSY001_1299.
